LOC106332386 targets (part 2 of 2)
Brassica oleracea, PlantRegMap

Genes with the motif in their promoter, continued:
LOC106344671, LOC106310660, LOC106307545, LOC106296674, LOC106325388, LOC106296627, LOC106309170, LOC106302004, LOC106301670, LOC106328148, LOC106319645, LOC106318182, LOC106304624, LOC106310943, LOC106310594, LOC106336134, LOC106335590, LOC106333709, LOC106329234, LOC106308340, LOC106327227, LOC106296199, LOC106296118, LOC106311000, LOC106342256,
LOC106328923, LOC106297039, LOC106327262, LOC106337120, LOC106299815, LOC106338718, LOC106320161, LOC106331271, LOC106341384, LOC106343997, LOC106328619, LOC106328468, LOC106327091, LOC106323040, LOC106314153, LOC106316033, LOC106296933, LOC106296166, LOC106316372, LOC106335794, LOC106317488, LOC106327859, LOC106295543, LOC106343794, LOC106303038,
LOC106300511, LOC106337229, LOC106295044, LOC106340754, LOC106296435, LOC106328357, LOC106299100, LOC106297598, LOC106310600, LOC106305262, LOC106336378, LOC106308575, LOC106319838, LOC106321947, LOC106313926, LOC106333801, LOC106318240, LOC106319756, LOC106342513, LOC106334447, LOC106322627, LOC106298188, LOC106344326, LOC106296404, LOC106336726,
LOC106343838, LOC106339228, LOC106318924, LOC106320403, LOC106301361, LOC106307366, LOC106298420, LOC106340812, LOC106344399, LOC106334825, LOC106309195, LOC106305408, LOC106338711, LOC106320203, LOC106342809, LOC106324836, LOC106294363, LOC106311886, LOC106312331, LOC106318644, LOC106314983, LOC106332400, LOC106295602, LOC106312091, LOC106317108,
LOC106296628, LOC106306569, LOC106298962, LOC106320146, LOC106344871, LOC106320180, LOC106293611, LOC106335419, LOC106340856, LOC106306421, LOC106303831, LOC106343369, LOC106326361, LOC106326701, LOC106301093, LOC106330593, LOC106327814, LOC106333577, LOC106321888, LOC106307156, LOC106309148, TRNAG-GCC, LOC106299525, LOC106306287, LOC106337335,
LOC106293702, LOC106342533, LOC106292180, LOC106321327, LOC106326979, LOC106315094, LOC106311903, LOC106320965, LOC106301309, LOC106342180, LOC106322991, LOC106299807, LOC106337751, LOC106344997, LOC106337897, LOC106335383, LOC106317449, LOC106336763, LOC106325799, LOC106337054, LOC106327488, LOC106322697, LOC106310761, LOC106313635, LOC106316685,
LOC106335016, LOC106304264, LOC106329806, LOC106298222, LOC106339389, LOC106327419, LOC106320851, LOC106339484, LOC106336170, LOC106331608, LOC106305174, LOC106333449, LOC106321992, LOC106313964, LOC106311538, LOC106342561, LOC106335708, LOC106304317, LOC106319817, LOC106308258, LOC106328609, LOC106329984, LOC106341308, LOC106341162, LOC106325870,
LOC106310565, LOC106304199, LOC106344412, LOC106339980, LOC106303297, LOC106305014, LOC106298309, LOC106306761, LOC106306136, LOC106326355, LOC106305822, LOC106298709, LOC106335747, LOC106300166, LOC106293965, LOC106311993, LOC106323914, LOC106327895, LOC106335285, LOC106300176, LOC106296057, LOC106310650, LOC106300592, LOC106299958, LOC106344793,
LOC106310649, LOC106337024, LOC106309609, LOC106304478, LOC106331119, LOC106295188, LOC106304391, LOC106319275, LOC106337691, LOC106340516, LOC106321283, LOC106307790, LOC106299774, LOC106299119, LOC106312382, LOC106318997, LOC106333733, LOC106330255, LOC106320113, LOC106292851, LOC106302458, LOC106341049, LOC106312882, LOC106296356, LOC106322858,
LOC106309186, LOC106338681, LOC106306629, LOC106341773, LOC106297934, LOC106339534, LOC106332401, LOC106316867, LOC106336656, LOC106322904, LOC106342318, LOC106327985, LOC106294676, LOC106342470, LOC106312230, LOC106332017, LOC106304765, LOC106343621, LOC106337541, LOC106340954, LOC106331817, LOC106328349, LOC106302513, LOC106298237, LOC106312035,
LOC106306774, LOC106333980, LOC106302435, LOC106307217, LOC106338275, LOC106335530, LOC106319000, LOC106299403, LOC106321255, LOC106324263, LOC106328980, LOC106322908, LOC106338809, LOC106315078, LOC106343570, LOC106333650, LOC106331543, LOC106304820, LOC106301100, LOC106338703, LOC106337533, LOC106325704, LOC106324128, LOC106333310, LOC106302433,
LOC106332430, LOC106300681, LOC106293696, LOC106326953, LOC106316711, LOC106337697, LOC106303415, LOC106295652, LOC106327331, LOC106319927, LOC106318284, LOC106320032, LOC106300459, LOC106292285, LOC106330170, LOC106343903, LOC106333109, LOC106299386, LOC106338943, LOC106313656, LOC106317203, LOC106323480, LOC106292536, LOC106302847, LOC106319149,
LOC106296632, LOC106301210, LOC106295889, LOC106327221, LOC106341315, LOC106306003, LOC106294699, LOC106299318, LOC106326137, LOC106292433, LOC106336003, LOC106313350, LOC106304442, LOC106326810, LOC106311702, LOC106314038, LOC106295562, LOC106324076, LOC106306301, LOC106292540, LOC106336917, LOC106311081, LOC106293058, LOC106321548, LOC106323929,
LOC106315021, TRNAT-CGU, LOC106331470, LOC106337109, LOC106302518, LOC106318768, LOC106296932, LOC106318336, LOC106298180, LOC106319879, LOC106323656, LOC106327794, LOC106304260, LOC106321275, LOC106304912, LOC106332000, LOC106297239, LOC106308430, LOC106301598, LOC106312426, LOC106326434, LOC106309693, LOC106334124, LOC106313413, LOC106320157,
LOC106300585, LOC106316332, LOC106332041, LOC106335410, LOC106309690, LOC106328312, LOC106294650, LOC106314210, LOC106301070, LOC106301531, LOC106305070, LOC106297829, LOC106338047, LOC106326921, LOC106312111, LOC106316233, LOC106334594, LOC106315788, LOC106334695, LOC106334736, LOC106332067, LOC106335528, LOC106297580, LOC106300413, LOC106295782,
LOC106292689, LOC106329748, LOC106334920, LOC106292607, LOC106329976, LOC106297337, LOC106295330, LOC106310849, LOC106337404, LOC106314565, LOC106302275, LOC106326383, LOC106336479, LOC106323402, LOC106299887, LOC106324248, LOC106325994, LOC106301346, LOC106322470, LOC106336959, LOC106297853, LOC106314305, LOC106324252, LOC106315967, LOC106315112,
LOC106302263, LOC106313143, LOC106296906, LOC106327450, LOC106325777, LOC106306436, LOC106310763, LOC106304168, LOC106329968, LOC106327535, LOC106333701, LOC106301322, LOC106335189, LOC106312501, LOC106305132, LOC106323488, LOC106340327, LOC106317741, LOC106302858, TRNAV-AAC, LOC106332824, LOC106313073, LOC106297809, LOC106309464, LOC106317310,
LOC106327113, LOC106332028, LOC106294077, LOC106327670, LOC106310543, LOC106327425, LOC106317340, LOC106300119, LOC106320940, LOC106333621, LOC106307987, LOC106322262, LOC106338016, LOC106300321, LOC106298432, LOC106339295, LOC106324184, LOC106327879, LOC106317216, LOC106297989, LOC106336681, LOC106312938, LOC106292537, LOC106301469, LOC106295979,
LOC106297593, LOC106324104, LOC106315389, LOC106305923, LOC106304952, LOC106304128, LOC106298108, LOC106314137, LOC106332407, LOC106312851, LOC106294656, LOC106301343, LOC106342267, LOC106323993, TRNAV-CAC, LOC106304990, LOC106319289, LOC106297783, LOC106337399, LOC106342402, LOC106300116, LOC106311380, LOC106321921, LOC106327595, LOC106326681,
LOC106338050, LOC106328313, LOC106342053, LOC106333267, TRNAF-GAA, LOC106331586, LOC106297220, LOC106306856, LOC106304299, LOC106344685, LOC106301024, LOC106337868, LOC106325477, LOC106321034, LOC106330788, LOC106318016, LOC106300196, LOC106330650, LOC106331124, LOC106342726, LOC106300619, LOC106301634, LOC106304699, LOC106292714, LOC106326657,
LOC106295529, TRNAE-CUC, LOC106328902, LOC106316877, LOC106344901, LOC106305358, LOC106309900, LOC106345120, LOC106325257, LOC106325086, LOC106312287, LOC106310822, LOC106310937, LOC106333781, LOC106340480, LOC106321216, LOC106339791, LOC106328283, LOC106336156, LOC106308667, LOC106315605, LOC106300931, LOC106330835, LOC106323913, LOC106336923,
LOC106342385, LOC106308414, LOC106293704, LOC106319452, LOC106318355, LOC106302817, LOC106301484, LOC106341076, LOC106307390, LOC106333336, LOC106313784, LOC106326352, LOC106325367, LOC106320816, LOC106335725, LOC106342620, LOC106322887, LOC106336172, TRNAT-UGU, LOC106295690, LOC106293165, LOC106303765, LOC106342829, LOC106343474, LOC106301565,
LOC106329454, LOC106299603, LOC106293120, LOC106295654, LOC106324220, LOC106311966, LOC106305019, LOC106325583, LOC106336259, LOC106334737, LOC106311665, LOC106328981, nad4, LOC106299659, LOC106315228, LOC106318883, LOC106344069, LOC106341525, LOC106308542, LOC106292384, LOC106335516, LOC106306708, LOC106321869, LOC106305572, LOC106325351,
LOC106308655, LOC106308427, LOC106307726, LOC106314205, LOC106305373, LOC106342133, LOC106327446, LOC106342398, LOC106307354, LOC106293086, LOC106311010, LOC106328111, LOC106341353, LOC106330048, LOC106309189, LOC106308039, LOC106325862, LOC106335927, LOC106341863, LOC106330964, LOC106314863, LOC106295805, LOC106325701, LOC106311181, LOC106307713,
LOC106321553, LOC106304468, LOC106316180, LOC106314607, LOC106334547, LOC106342528, LOC106324995, LOC106318556, LOC106306407, LOC106326243, LOC106298982, LOC106292381, LOC106333629, LOC106326954, LOC106311776, LOC106335956, LOC106328161, LOC106304428, LOC106308469, LOC106324835, LOC106329838, LOC106330828, LOC106298002, LOC106307935, LOC106311263,
LOC106331437, LOC106306425, LOC106327182, LOC106304804, LOC106330821, LOC106331255, LOC106292649, LOC106339322, LOC106302335, LOC106301454, LOC106303044, LOC106334826, LOC106294163, LOC106340241, LOC106300425, LOC106307177, LOC106316401, LOC106338883, LOC106295136, LOC106334625, LOC106299247, LOC106298690, LOC106319779, LOC106311441, LOC106334591,
LOC106336955, LOC106306342, LOC106319734, LOC106338170, LOC106337823, LOC106301204, LOC106329601, LOC106320012, LOC106314655, LOC106338476, LOC106310173, LOC106295034, LOC106308719, LOC106332708, LOC106325801, LOC106319203, LOC106308138, LOC106318961, TRNAW-CCA, LOC106315060, LOC106327511, LOC106303645, LOC106292629, LOC106309879, LOC106341866,
LOC106293264, LOC106342607, LOC106307414, LOC106331841, LOC106306416, LOC106317241, LOC106314366, LOC106302416, LOC106295988, LOC106314457, LOC106317026, LOC106297457, LOC106318356, LOC106324227, LOC106343301, LOC106308591, LOC106295933, LOC106335460, LOC106311009, LOC106312148, LOC106312372, LOC106335287, LOC106315213, LOC106305543, LOC106340913,
LOC106343396, LOC106322715, LOC106329554, LOC106300257, LOC106300064, LOC106297338, LOC106334394, LOC106309856, LOC106303510, LOC106310325, LOC106336818, LOC106304126, LOC106305420, LOC106329428, LOC106293341, LOC106335342, LOC106318976, LOC106340497, LOC106310577, LOC106293609, LOC106298118, LOC106330389, LOC106301401, LOC106337973, LOC106329713,
LOC106305781, LOC106293753, LOC106315805, LOC106344857, LOC106322642, LOC106343566, LOC106302725, LOC106301499, LOC106325733, LOC106344715, LOC106306410, LOC106313193, LOC106340117, LOC106331971, LOC106306417, LOC106298189, LOC106340467, LOC106305664, LOC106344245, LOC106317776, LOC106344621, LOC106329347, LOC106301651, LOC106333791, LOC106340287,
LOC106326162, LOC106333355, LOC106299821, LOC106324878, LOC106317132, LOC106344275, LOC106299035, LOC106313812, LOC106298540, LOC106325955, LOC106339445, LOC106309245, LOC106327249, LOC106314419, LOC106309543, LOC106330833, LOC106318509, LOC106311424, LOC106342556, LOC106301547, LOC106327692, LOC106341707, LOC106293103, LOC106315937, LOC106309289,
LOC106308133, LOC106336013, LOC106305960, LOC106314335, LOC106333290, LOC106298358, LOC106326428, LOC106312969, LOC106314383, LOC106294236, LOC106319325, LOC106329449, LOC106315520, LOC106305043, LOC106297396, LOC106339575, LOC106327746, LOC106295551, LOC106327557, LOC106299505, LOC106310591, LOC106325651, LOC106295036, LOC106338955, LOC106337517,
LOC106299124, LOC106336918, LOC106314272, LOC106314611, LOC106301772, LOC106336118, LOC106331518, LOC106302114, LOC106293838, LOC106298890, LOC106316590, LOC106312016, LOC106330943, LOC106337731, LOC106324997, LOC106317690, LOC106335132, LOC106308503, LOC106305178, LOC106323646, LOC106297120, LOC106312541, LOC106321267, LOC106341368, LOC106293072,
LOC106305316, LOC106337083, LOC106313904, LOC106300263, LOC106310788, LOC106323628, LOC106299170, LOC106313788, LOC106304646, LOC106322789, TRNAS-GCU, LOC106333027, LOC106313892, LOC106313314, LOC106308181, LOC106309385, LOC106321468, LOC106312749, LOC106297693, LOC106339757, LOC106330201, LOC106336903, LOC106342537, LOC106310108, LOC106308941,
LOC106301392, LOC106328555, LOC106342387, LOC106304089, LOC106325774, LOC106318262, LOC106296868, LOC106343750, LOC106335657, LOC106328859, LOC106332470, LOC106329193, LOC106302243, LOC106337910, LOC106337126, LOC106302863, LOC106335334, LOC106332930, LOC106307649, TRNAD-GUC, LOC106325303, LOC106341872, LOC106327523, LOC106326079, LOC106315395,
LOC106297076, LOC106316769, LOC106334645, LOC106312453, LOC106338529, LOC106317370, LOC106341204, LOC106301311, LOC106343499, LOC106340947, LOC106318237, LOC106320114, LOC106299907, LOC106324080, LOC106325064, LOC106313701, LOC106329702, LOC106324669, LOC106340543, LOC106309145, LOC106308628, LOC106295888, LOC106318855, LOC106310124, LOC106293068,
LOC106344969, LOC106318755, LOC106330471, LOC106327375, LOC106299883, LOC106299841, LOC106294606, LOC106341188, LOC106328506, LOC106295771, LOC106300099, LOC106344398, LOC106296874, LOC106297257, LOC106321995, LOC106340173, LOC106292386, LOC106334393, LOC106334111, LOC106322706, LOC106320013, LOC106305548, LOC106336186, LOC106340096, LOC106337368,
LOC106331455, LOC106316820, LOC106306995, LOC106340717, LOC106326344, LOC106312573, LOC106334856, LOC106333363, LOC106306717, LOC106308019, LOC106301837, LOC106333327, LOC106297658, LOC106338808, LOC106341742, LOC106302073, LOC106302268, LOC106342981, LOC106293720, LOC106328194, LOC106337621, TRNAA-AGC, LOC106340654, LOC106299359, LOC106338359,
LOC106322889, LOC106327787, LOC106298279, LOC106316728, LOC106314084, LOC106303718, LOC106322985, LOC106299794, LOC106327209, LOC106341748, LOC106335750, LOC106302921, LOC106329318, LOC106306168, LOC106324941, LOC106298138, LOC106295457, LOC106297910, LOC106328368, LOC106317839, LOC106292580, LOC106344258, LOC106319345, LOC106300252, LOC106293024,
LOC106332868, LOC106311555, LOC106340161, LOC106303004, LOC106321507, LOC106304762, LOC106311411, LOC106310156, LOC106323227, LOC106333885, LOC106312861, LOC106293424, LOC106330132, LOC106332318, LOC106325110, LOC106300833, LOC106311022, LOC106341553, LOC106304692, LOC106341229, LOC106341357, LOC106343416, LOC106343948, LOC106297537, LOC106325663,
LOC106317376, LOC106317074, LOC106293405, LOC106342736, LOC106326107, LOC106295884, LOC106299940, LOC106336797, LOC106311491, LOC106319665, LOC106316805, LOC106300139, LOC106307792, LOC106336908, LOC106298487, LOC106296263, LOC106331394, LOC106333529, LOC106312364, LOC106321567, LOC106303693, LOC106330348, LOC106315501, LOC106332164, LOC106343119,
LOC106327855, LOC106340164, LOC106320311, LOC106292219, LOC106343009, LOC106341526, LOC106328870, LOC106334337, LOC106312076, LOC106342179, LOC106323744, LOC106300507, LOC106319554, LOC106338034, LOC106329559, LOC106321178, LOC106332912, LOC106301425, LOC106329053, LOC106297730, LOC106335623, LOC106319367, LOC106298904, LOC106306560, LOC106324592,
LOC106327004, LOC106292198, LOC106328266, LOC106294277, LOC106327037, LOC106324707, LOC106299938, LOC106339062, LOC106295014, LOC106307776, LOC106294721, LOC106304233, LOC106318628, LOC106302872, LOC106340345, LOC106335604, LOC106325776, LOC106308241, LOC106330901, LOC106296777, LOC106338723, LOC106337536, LOC106329595, LOC106303604, LOC106321749,
LOC106331291, LOC106308374, LOC106318253, LOC106325505, LOC106316226, LOC106316330, LOC106329975, LOC106310677, LOC106332239, LOC106300560, LOC106305682, LOC106312267, LOC106332362, LOC106302507, LOC106324206, LOC106318963, LOC106306283, LOC106295155, LOC106323762, LOC106307576, LOC106295922, LOC106322640, LOC106310079, LOC106311410, LOC106325655,
LOC106319760, LOC106307234, LOC106335122, LOC106310228, LOC106328739, LOC106292299, LOC106323578, LOC106343717, LOC106332022, LOC106337633, LOC106326558, LOC106313488, LOC106322472, LOC106299101, LOC106329408, LOC106341802, LOC106317918, LOC106292518, LOC106295891, LOC106300987, LOC106302598, LOC106294690, LOC106308828, LOC106304117, LOC106328301,
LOC106299520, LOC106329354, LOC106313402, LOC106340939, LOC106344383, LOC106300231, LOC106325377, LOC106301534, LOC106296446, LOC106342621, LOC106310177, LOC106301197, LOC106309650, LOC106318129, LOC106327737, LOC106335639, LOC106322579, LOC106305360, LOC106339617, LOC106342131, LOC106341323, LOC106313121, LOC106310196, LOC106318504, LOC106324635,
LOC106318967, LOC106313291, LOC106294109, LOC106294410, LOC106299005, LOC106340704, LOC106335427, LOC106323810, LOC106322573, LOC106341882, LOC106339571, LOC106309351, LOC106332270, LOC106302452, LOC106306221, LOC106343017, LOC106337317, LOC106308958, LOC106333473, LOC106300161, LOC106332373, LOC106320813, LOC106326268, LOC106292504, LOC106312889,
LOC106300296, LOC106339816, LOC106297577, LOC106309343, LOC106307353, LOC106301995, LOC106306860, LOC106332948, LOC106316507, LOC106302034, LOC106338354, LOC106332424, LOC106296047, LOC106298523, LOC106315819, LOC106341722, LOC106315848, LOC106316777, LOC106300456, LOC106307930, LOC106340534, LOC106309684, LOC106323035, LOC106319374, LOC106302059,
LOC106335477, LOC106319790, LOC106302550, LOC106342122, LOC106330106, LOC106335251, LOC106334605, LOC106340982, LOC106304884, LOC106308758, LOC106300815, LOC106324918, LOC106325196, LOC106301293, LOC106324699, LOC106339304, LOC106327613, LOC106311992, LOC106331978, LOC106340936, LOC106312208, LOC106299715, LOC106336638, LOC106305991, LOC106296448,
LOC106332511, LOC106336618, LOC106341341, LOC106316732, LOC106315872, LOC106299288, LOC106312716, LOC106343823, LOC106307831, LOC106294572, LOC106334368, LOC106302666, LOC106319058, LOC106343936, LOC106319698, LOC106325754, LOC106342719, LOC106331819, LOC106318297, LOC106307045, LOC106295475, LOC106327497, LOC106330776, LOC106313540, LOC106327572,
LOC106325556, LOC106308871, LOC106341895, LOC106295999, LOC106331264, LOC106294329, LOC106296814, LOC106297918, LOC106292181, LOC106343060, LOC106332891, LOC106337863, LOC106338398, LOC106330126, LOC106335357, LOC106310918, LOC106297699, LOC106294680, LOC106303190, LOC106341668, LOC106327178, LOC106312099, LOC106314756, LOC106324433, LOC106320356,
LOC106334345, LOC106294172, LOC106342781, LOC106309055, LOC106333492, LOC106303226, LOC106294752, LOC106332818, LOC106333483, LOC106303426, LOC106306186, LOC106339052, LOC106319152, LOC106322870, LOC106319710, LOC106300465, LOC106314387, LOC106328789, LOC106307405, LOC106331416, LOC106323709, LOC106329860, LOC106306072, LOC106296867, LOC106325387,
LOC106325416, LOC106303030, LOC106337526, LOC106340178, LOC106318120, LOC106297622, LOC106336888, LOC106308589, LOC106297548, LOC106313171, LOC106326749, LOC106305659, LOC106309373, LOC106343316, LOC106318889, LOC106343795, LOC106323605, LOC106293301, LOC106313017, LOC106329241, LOC106338516, LOC106313467, LOC106299258, LOC106333631, LOC106328597,
LOC106328131, LOC106322949, LOC106332302, LOC106342050, LOC106313657, LOC106329387, LOC106320400, LOC106314388, LOC106324417, LOC106338005, LOC106315273, LOC106313853, LOC106303464, LOC106329545, LOC106316575, LOC106344982, LOC106311367, LOC106339551, LOC106317962, LOC106326209, LOC106322593, LOC106315652, LOC106333439, LOC106305531, LOC106299650,
LOC106308115, orf128, LOC106329467, LOC106295784, LOC106300400, LOC106320593, LOC106339612, LOC106306999, LOC106338767, LOC106315187, LOC106312950, LOC106326334, LOC106295731, LOC106299865, LOC106328865, LOC106299642, LOC106336506, LOC106340251, LOC106305038, LOC106304074, LOC106305144, LOC106305473, LOC106300153, LOC106312391, LOC106293412,
LOC106302169, LOC106327691, LOC106334344, LOC106310878, LOC106311831, LOC106331501, LOC106328715, LOC106306058, LOC106318702, LOC106303616, LOC106342206, LOC106332220, LOC106316111, LOC106336975, LOC106344301, LOC106293633, LOC106306640, LOC106317482, LOC106329018, LOC106343027, LOC106343054, LOC106304309, LOC106313257, LOC106309769, LOC106307230,
LOC106309867, LOC106314696, LOC106313739, LOC106316913, LOC106295154, LOC106329208, LOC106312959, LOC106314645, LOC106342961, LOC106330699, LOC106331641, LOC106314219, LOC106323016, LOC106334908, LOC106327445, LOC106336824, LOC106318159, LOC106308287, LOC106312888, LOC106327048, LOC106330606, LOC106294151, LOC106318419, LOC106304650, LOC106320856,
LOC106307208, LOC106330718, LOC106307736, LOC106320841, LOC106310044, LOC106297770, LOC106341987, LOC106309926, LOC106310616, LOC106303969, LOC106332286, LOC106325986, LOC106329231, LOC106344929, LOC106334404, LOC106318361, LOC106303461, LOC106295521, LOC106320988, LOC106294529, LOC106324439, LOC106331530, LOC106338841, LOC106326512, LOC106313391,
LOC106308883, LOC106301744, LOC106292467, LOC106340863, LOC106335238, LOC106318548, LOC106327440, LOC106340135, LOC106334590, LOC106311521, LOC106308113, LOC106337142, LOC106332654, LOC106302947, LOC106336680, LOC106334912, LOC106338627, LOC106292872, LOC106337982, LOC106293226, LOC106334962, LOC106323726, LOC106333677, LOC106326922, LOC106307238,
LOC106298834, LOC106308838, LOC106324718, LOC106319096, LOC106333668, LOC106307255, LOC106334135, LOC106324112, LOC106308596, LOC106310958, LOC106334141, LOC106325966, LOC106299758, LOC106296347, LOC106320547, LOC106311714, LOC106303536, LOC106316737, LOC106308799, LOC106313056, LOC106310094, LOC106296647, LOC106306269, LOC106331607, LOC106295613,
LOC106342250, LOC106342405, LOC106338775, LOC106308312, LOC106343579, LOC106338214, LOC106332171, LOC106341037, LOC106316489, LOC106324945, LOC106309038, LOC106344068, LOC106306809, LOC106328699, LOC106308645, LOC106302142, LOC106293426, LOC106311056, LOC106315609, LOC106307356, LOC106314351, LOC106328060, LOC106323070, LOC106300117, LOC106344930,
LOC106325881, LOC106306396, LOC106293949, LOC106310166, LOC106309790, LOC106305933, LOC106326024, LOC106325258, LOC106328729, LOC106301581, LOC106342119, LOC106313642, LOC106324303, LOC106293619, LOC106301265, LOC106306268, LOC106328273, LOC106344932, LOC106314025, LOC106298956, LOC106336074, LOC106344980, LOC106328714, LOC106336312, LOC106295371,
LOC106320603, LOC106332632, LOC106295650, LOC106311644, LOC106343337, LOC106338403, LOC106332515, LOC106314945, LOC106305964, LOC106319753, LOC106307795, LOC106329240, LOC106315014, LOC106326615, LOC106340828, LOC106325673, LOC106310828, LOC106313182, LOC106298881, LOC106313356, LOC106311617, LOC106326743, LOC106313024, LOC106297296, LOC106311119,
LOC106331401, LOC106297951, LOC106309537, LOC106330956, LOC106320090, LOC106327923, LOC106317650, LOC106312088, LOC106337220, LOC106299587, LOC106333120, LOC106336560, LOC106343543, LOC106319686, LOC106339957, LOC106340212, LOC106334753, LOC106342015, LOC106293097, LOC106338044, LOC106330107, LOC106309217, LOC106340734, LOC106295767, LOC106324292,
LOC106306983, LOC106316414, LOC106323039, LOC106315061, LOC106292759, LOC106325162, LOC106322719, LOC106317294, LOC106334782, LOC106335480, LOC106304533, LOC106330017, LOC106313955, LOC106301538, LOC106338238, LOC106328804, LOC106328589, LOC106343537, LOC106307674, LOC106293740, LOC106341350, LOC106342480, LOC106340040, LOC106294823, LOC106294856,
LOC106321161, cob, LOC106320687, LOC106307002, LOC106303511, LOC106341318, LOC106329287, LOC106305323, LOC106318171, LOC106297760, LOC106296033, LOC106330695, LOC106325960, LOC106324931, LOC106329582, LOC106339586, LOC106333995, LOC106300300, LOC106333969, LOC106326849, LOC106312905, LOC106317586, LOC106298186, LOC106341265, LOC106343265,
LOC106335801, LOC106336754, LOC106301879, LOC106329292, LOC106307683, LOC106322704, LOC106336949, LOC106299246, LOC106306634, LOC106312449, LOC106335133, LOC106333938, LOC106317167, LOC106317075, LOC106306181, LOC106336020, LOC106302773, LOC106304308, LOC106311214, LOC106306638, LOC106308479, LOC106319046, LOC106301371, LOC106300918, LOC106317788,
LOC106307892, LOC106311508, LOC106309682, LOC106307296, LOC106305661, LOC106294323, LOC106313112, LOC106292337, LOC106298026, LOC106343820, LOC106309835, LOC106319002, LOC106343121, LOC106320494, LOC106319042, LOC106293523, LOC106302655, LOC106344775, LOC106343507, LOC106339224, LOC106345040, LOC106299099, LOC106329238, LOC106309913, LOC106299850,
LOC106310344, LOC106321912, LOC106339407, LOC106331386, LOC106327719, LOC106307563, LOC106312177, LOC106330916, LOC106337149, LOC106333427, LOC106304120, LOC106316350, LOC106300616, LOC106306139, LOC106340663, LOC106329744, LOC106305922, LOC106343446, LOC106318594, LOC106311882, LOC106333135, LOC106344752
